Pathway: O-Antigen nucleotide sugar biosynthesis - Kaustia mangrovi
KEGG pathway kmn00541
Organism: Kaustia mangrovi (Prokaryotes > Bacteria > Alphaproteobacteria > Kaustia)
Genes are placed on KEGG's reference pathway by orthology. The organism may not use every step.
Class: Metabolism > Glycan biosynthesis and metabolism

dTDP-L-Rha biosynthesis, Glc-1P => dTDP-L-Rha (module M00793, complete in this genome)
1. D-Glucose 1-phosphate => dTDP-glucose. dTTP + D-Glucose 1-phosphate <=> Diphosphate + dTDP-glucose (R02328, EC 2.7.7.24). Catalysed by glucose-1-phosphate thymidylyltransferase: rfbA (HW532_01470), rfbA (HW532_10775).
2. dTDP-glucose => dTDP-4-oxo-6-deoxy-D-glucose. dTDP-glucose <=> dTDP-4-oxo-6-deoxy-D-glucose + H2O (R06513, EC 4.2.1.46). Catalysed by dTDP-glucose 4,6-dehydratase: rfbB (HW532_01500), rfbB (HW532_10785).
3. dTDP-4-oxo-6-deoxy-D-glucose <=> dTDP-4-dehydro-beta-L-rhamnose (R06514, EC 5.1.3.13). Catalysed by dTDP-4-dehydrorhamnose 3,5-epimerase: rfbC (HW532_01495), rfbC (HW532_10795).
4. dTDP-4-dehydro-beta-L-rhamnose => dTDP-L-rhamnose. dTDP-L-rhamnose + NADP+ <=> dTDP-4-dehydro-beta-L-rhamnose + NADPH + H+ (R02777, EC 1.1.1.133). Catalysed by dTDP-4-dehydrorhamnose reductase: rfbD (HW532_01465), rfbD (HW532_10780).

GDP-L-Fuc biosynthesis, GDP-Man => GDP-L-Fuc (module M01016, complete in this genome)
1. GDP-mannose => GDP-4-dehydro-6-deoxy-D-mannose. GDP-mannose <=> GDP-4-dehydro-6-deoxy-D-mannose + H2O (R00888, EC 4.2.1.47). Catalysed by GDPmannose 4,6-dehydratase: gmd (HW532_13890).
2. GDP-4-dehydro-6-deoxy-D-mannose => GDP-L-fucose. GDP-L-fucose + NADP+ <=> GDP-4-dehydro-6-deoxy-D-mannose + NADPH + H+ (R05692, EC 1.1.1.271). Catalysed by GDP-L-fucose synthase: HW532_13880.

CMP-KDO biosynthesis, ribulose-5P => CMP-KDO (module M00063, partly present)
1. D-Ribulose 5-phosphate <=> D-Arabinose 5-phosphate. Reaction R01530. No gene is listed for this step.
2. D-Arabinose 5-phosphate => 3-Deoxy-D-manno-octulosonate 8-phosphate. 3-Deoxy-D-manno-octulosonate 8-phosphate + Orthophosphate <=> Phosphoenolpyruvate + D-Arabinose 5-phosphate + H2O (R03254, EC 2.5.1.55). Catalysed by 2-dehydro-3-deoxyphosphooctonate aldolase (KDO 8-P synthase): kdsA (HW532_01345).
3. 3-Deoxy-D-manno-octulosonate 8-phosphate => 3-Deoxy-D-manno-octulosonate. Reaction R03350. No gene is listed for this step.
4. 3-Deoxy-D-manno-octulosonate => CMP-3-deoxy-D-manno-octulosonate. CTP + 3-Deoxy-D-manno-octulosonate <=> Diphosphate + CMP-3-deoxy-D-manno-octulosonate (R03351, EC 2.7.7.38). Catalysed by 3-deoxy-manno-octulosonate cytidylyltransferase (CMP-KDO synthetase): HW532_14835.

UDP-GalNAcA biosynthesis, UDP-GlcNAc => UDP-GalNAcA (module M01036, partly present)
1. UDP-N-acetyl-alpha-D-glucosamine => UDP-N-acetyl-2-amino-2-deoxy-D-glucuronate. UDP-N-acetyl-alpha-D-glucosamine + 2 NAD+ + H2O <=> UDP-N-acetyl-2-amino-2-deoxy-D-glucuronate + 2 NADH + 2 H+ (R00421, EC 1.1.1.136). Catalysed by UDP-N-acetyl-D-glucosamine/UDP-N-acetyl-D-galactosamine dehydrogenase: HW532_21370.
2. UDP-N-acetyl-2-amino-2-deoxy-D-glucuronate <=> UDP-N-acetyl-D-galactosaminuronic acid. Reaction R08706. No gene is listed for this step.
3. From the substrate of step 1: UDP-N-acetyl-alpha-D-glucosamine => UDP-N-acetyl-D-galactosamine. Reaction R00418. No gene is listed for this step.
4. UDP-N-acetyl-D-galactosamine => UDP-N-acetyl-D-galactosaminuronic acid. UDP-N-acetyl-D-galactosamine + 2 NAD+ + H2O <=> UDP-N-acetyl-D-galactosaminuronic acid + 2 NADH + 2 H+ (R06894, EC 1.1.1.-). Catalysed by UDP-N-acetyl-D-glucosamine/UDP-N-acetyl-D-galactosamine dehydrogenase: HW532_21370.

Further reactions
  UDP-glucose => UDP-glucuronate. UDP-glucose + H2O + 2 NAD+ <=> UDP-glucuronate + 2 NADH + 2 H+ (R00286, EC 1.1.1.22). Catalysed by UDPglucose 6-dehydrogenase: HW532_00210.
  D-Mannose 1-phosphate <=> GDP-mannose. GTP + D-Mannose 1-phosphate <=> Diphosphate + GDP-mannose (R00885, EC 2.7.7.13). Catalysed by mannose-1-phosphate guanylyltransferase / mannose-6-phosphate isomerase: HW532_10790, HW532_12560, HW532_13895.
  D-Glucose 1-phosphate <=> UDP-glucose. UTP + D-Glucose 1-phosphate <=> Diphosphate + UDP-glucose (R00289, EC 2.7.7.9). Catalysed by UTP--glucose-1-phosphate uridylyltransferase: galU (HW532_05500).

Modules complete in this genome
  dTDP-L-Rha biosynthesis, Glc-1P => dTDP-L-Rha (M00793)
  GDP-L-Fuc biosynthesis, GDP-Man => GDP-L-Fuc (M01016)
